L-methionine biosynthesis via salvage pathway in Clohesyomyces aquaticus

Class: Amino-acid biosynthesis. Proteins placed by automatic annotation (unreviewed entries).

Sub-pathway: S-methyl-5-thio-alpha-D-ribose 1-phosphate from S-methyl-5'-thioadenosine (phosphorylase route)
Step 1 of 1: S-methyl-5'-thioadenosine phosphorylase (EC 2.4.2.28). Genes: BCR34DRAFT_620449 (A0A1Y1Y4L7)
  S-methyl-5'-thioadenosine + phosphate = 5-(methylsulfanyl)-alpha-D-ribose 1-phosphate + adenine [RHEA:11852]

Sub-pathway: L-methionine from S-methyl-5-thio-alpha-D-ribose 1-phosphate
Step 1 of 6: S-methyl-5-thioribose-1-phosphate isomerase (EC 5.3.1.23). Genes: MRI1 (BCR34DRAFT_593450, A0A1Y1YHN3)
  5-(methylsulfanyl)-alpha-D-ribose 1-phosphate = 5-(methylsulfanyl)-D-ribulose 1-phosphate [RHEA:19989]
Step 2 of 6: methylthioribulose 1-phosphate dehydratase (EC 4.2.1.109). Genes: MDE1 (BCR34DRAFT_533536, A0A1Y1ZXZ3)
  5-(methylsulfanyl)-D-ribulose 1-phosphate = 5-methylsulfanyl-2,3-dioxopentyl phosphate + H2O [RHEA:15549]
Step 5 of 6: acireductone dioxygenase (Fe(2+)-requiring) (EC 1.13.11.54); acireductone dioxygenase (Ni(2+)-requiring) (EC 1.13.11.53). Genes: ADI1 (BCR34DRAFT_486500, A0A1Y1ZI49)
  1,2-dihydroxy-5-(methylsulfanyl)pent-1-en-3-one + O2 = 4-methylsulfanyl-2-oxobutanoate + formate + 2 H(+) [RHEA:24504]
  1,2-dihydroxy-5-(methylsulfanyl)pent-1-en-3-one + O2 = 3-(methylsulfanyl)propanoate + CO + formate + 2 H(+) [RHEA:14161]
